XMP biosynthesis via salvage pathway in Pseudomonas multiresinivorans

Class: Purine metabolism. Proteins placed by automatic annotation (unreviewed entries).

Sub-pathway: XMP from xanthine
Step 1 of 1: xanthine phosphoribosyltransferase (EC 2.4.2.22). Genes: xpt (G4G71_04065, A0A7Z3BHR7)
  XMP + diphosphate = xanthine + 5-phospho-alpha-D-ribose 1-diphosphate [RHEA:10800]
